A KEGG organism pathway
Organism: Streptomyces violaceus (Prokaryotes > Bacteria > Actinomycetota > Streptomyces)
Genes are placed on KEGG's reference pathway by orthology. The organism may not use every step.

Reaction sequence 1
Step 1: D-Fructose 6-phosphate => D-Glucosamine 6-phosphate. L-Glutamine + D-Fructose 6-phosphate <=> L-Glutamate + D-Glucosamine 6-phosphate (R00768, EC 2.6.1.16). Catalysed by glutamine---fructose-6-phosphate transaminase (isomerizing): RI060_13520, glmS (RI060_16085), glmS (RI060_26910).
Step 2: D-Glucosamine 6-phosphate <=> alpha-D-Glucosamine 1-phosphate. alpha-D-Glucosamine 1-phosphate <=> D-Glucosamine 6-phosphate (R02060, EC 5.4.2.10). Catalysed by phosphoglucosamine mutase: glmM (RI060_16110).
Step 3: alpha-D-Glucosamine 1-phosphate => N-Acetyl-alpha-D-glucosamine 1-phosphate. Acetyl-CoA + alpha-D-Glucosamine 1-phosphate <=> CoA + N-Acetyl-alpha-D-glucosamine 1-phosphate (R05332, EC 2.3.1.157). Catalysed by bifunctional UDP-N-acetylglucosamine pyrophosphorylase / glucosamine-1-phosphate N-acetyltransferase: glmU (RI060_25115).
Step 4: N-Acetyl-alpha-D-glucosamine 1-phosphate => UDP-N-acetyl-alpha-D-glucosamine. UTP + N-Acetyl-alpha-D-glucosamine 1-phosphate <=> Diphosphate + UDP-N-acetyl-alpha-D-glucosamine (R00416, EC 2.7.7.23). Catalysed by bifunctional UDP-N-acetylglucosamine pyrophosphorylase / glucosamine-1-phosphate N-acetyltransferase: glmU.
Step 5: UDP-N-acetyl-alpha-D-glucosamine => UDP-N-acetyl-3-(1-carboxyvinyl)-D-glucosamine. Phosphoenolpyruvate + UDP-N-acetyl-alpha-D-glucosamine <=> UDP-N-acetyl-3-(1-carboxyvinyl)-D-glucosamine + Orthophosphate (R00660, EC 2.5.1.7). Catalysed by UDP-N-acetylglucosamine 1-carboxyvinyltransferase: RI060_09745, murA (RI060_26045).
Step 6: UDP-N-acetyl-3-(1-carboxyvinyl)-D-glucosamine => UDP-N-acetylmuramate. UDP-N-acetylmuramate + NAD+ <=> UDP-N-acetyl-3-(1-carboxyvinyl)-D-glucosamine + NADH + H+ (R03191, EC 1.3.1.98). Catalysed by UDP-N-acetylmuramate dehydrogenase: RI060_16465. Alternatively: UDP-N-acetylmuramate + NADP+ <=> UDP-N-acetyl-3-(1-carboxyvinyl)-D-glucosamine + NADPH + H+ (R03192, EC 1.3.1.98). Catalysed by UDP-N-acetylmuramate dehydrogenase: RI060_16465.

Reaction sequence 2
Step 1: alpha-D-Glucose => alpha-D-Glucose 6-phosphate. ATP + alpha-D-Glucose <=> ADP + alpha-D-Glucose 6-phosphate (R01786, EC 2.7.1.2). Catalysed by glucokinase: RI060_07815, RI060_23445, RI060_31320, RI060_38205. Alternatively: Polyphosphate + alpha-D-Glucose <=> Polyphosphate + alpha-D-Glucose 6-phosphate (R02189, EC 2.7.1.63). Catalysed by polyphosphate glucokinase: RI060_14370.
Step 2: alpha-D-Glucose 6-phosphate <=> D-Glucose 1-phosphate. D-Glucose 1-phosphate <=> alpha-D-Glucose 6-phosphate (R00959, EC 5.4.2.2). Catalysed by phosphoglucomutase: pgm (RI060_41635).
Step 3: D-Glucose 1-phosphate <=> UDP-glucose. UTP + D-Glucose 1-phosphate <=> Diphosphate + UDP-glucose (R00289, EC 2.7.7.9). Catalysed by UTP--glucose-1-phosphate uridylyltransferase: galU (RI060_24800).

Reaction sequence 3
Step 1: D-Fructose 6-phosphate <=> D-Mannose 6-phosphate. D-Mannose 6-phosphate <=> D-Fructose 6-phosphate (R00772, EC 5.3.1.8). Catalysed by mannose-6-phosphate isomerase: manA (RI060_25665).
Step 2: D-Mannose 6-phosphate <=> D-Mannose 1-phosphate (R01818, EC 5.4.2.8). Catalysed by phosphomannomutase: RI060_15100, RI060_25650; mannose-1-phosphate guanylyltransferase / phosphomannomutase: RI060_35625.
Step 3: D-Mannose 1-phosphate <=> GDP-mannose. GTP + D-Mannose 1-phosphate <=> Diphosphate + GDP-mannose (R00885, EC 2.7.7.13). Catalysed by mannose-1-phosphate guanylyltransferase: RI060_25595; mannose-1-phosphate guanylyltransferase / phosphomannomutase: RI060_35625.

Reaction sequence 4
Step 1: alpha-D-Galactose => alpha-D-Galactose 1-phosphate. ATP + alpha-D-Galactose <=> ADP + alpha-D-Galactose 1-phosphate (R01092, EC 2.7.1.6). Catalysed by galactokinase: galK (RI060_25035).
Step 2: alpha-D-Galactose 1-phosphate <=> UDP-alpha-D-galactose. UDP-glucose + alpha-D-Galactose 1-phosphate <=> D-Glucose 1-phosphate + UDP-alpha-D-galactose (R00955, EC 2.7.7.12). Catalysed by UDPglucose--hexose-1-phosphate uridylyltransferase: galT (RI060_25025).

Further reactions
1,6-Anhydro-N-acetyl-beta-muramate => N-Acetylmuramic acid 6-phosphate. ATP + 1,6-Anhydro-N-acetyl-beta-muramate + H2O <=> ADP + N-Acetylmuramic acid 6-phosphate (R12755, EC 2.7.1.170). Catalysed by anhydro-N-acetylmuramic acid kinase: RI060_06110.
UDP-glucose => UDP-glucuronate. UDP-glucose + H2O + 2 NAD+ <=> UDP-glucuronate + 2 NADH + 2 H+ (R00286, EC 1.1.1.22). Catalysed by UDPglucose 6-dehydrogenase: RI060_03310, RI060_25525.
UDP-glucose <=> UDP-alpha-D-galactose (R00291, EC 5.1.3.2). Catalysed by UDP-glucose 4-epimerase: galE (RI060_05810), RI060_17795, galE (RI060_25030), galE (RI060_25845).
D-Glucosamine 6-phosphate => D-Fructose 6-phosphate. D-Glucosamine 6-phosphate + H2O <=> D-Fructose 6-phosphate + Ammonia (R00765, EC 3.5.99.6). Catalysed by glucosamine-6-phosphate deaminase: nagB (RI060_13525).
Chitin => N-Acetyl-D-glucosamine. Chitin + H2O <=> N-Acetyl-D-glucosamine + Chitin (R01206, EC 3.2.1.14). Catalysed by chitinase: RI060_12785, RI060_35360.
N-Acetyl-D-glucosamine 6-phosphate => D-Glucosamine 6-phosphate. N-Acetyl-D-glucosamine 6-phosphate + H2O <=> D-Glucosamine 6-phosphate + Acetate (R02059, EC 3.5.1.25). Catalysed by N-acetylglucosamine-6-phosphate deacetylase: nagA (RI060_23440).
N-Acetyl-D-glucosamine => N-Acetyl-D-glucosamine 6-phosphate. Protein N(pi)-phospho-L-histidine + N-Acetyl-D-glucosamine <=> Protein histidine + N-Acetyl-D-glucosamine 6-phosphate (R05199, EC 2.7.1.193). Catalysed by sugar PTS system EIIA component: RI060_35600; N-acetylglucosamine PTS system EIICBA or EIICB component: RI060_26305.
Chitosan => D-Glucosaminide. Chitosan + H2O <=> D-Glucosaminide + Chitosan (R02833, EC 3.2.1.132). Catalysed by chitosanase: RI060_41540.
Chitin => Chitobiose. Chitin + H2O <=> Chitobiose + Chitin (R02334, EC 3.2.1.14). Catalysed by chitinase: RI060_12785, RI060_35360.
Chitobiose => N-Acetyl-D-glucosamine. Chitobiose + H2O <=> 2 N-Acetyl-D-glucosamine (R00022, EC 3.2.1.52). Catalysed by beta-N-acetylhexosaminidase: RI060_09185, RI060_13540, RI060_27085; hexosaminidase: RI060_01390, RI060_04280, RI060_15385, RI060_26075, RI060_26930.
N-Acetylmuramic acid 6-phosphate <=> N-Acetyl-D-glucosamine 6-phosphate. (R)-Lactate + N-Acetyl-D-glucosamine 6-phosphate <=> N-Acetylmuramic acid 6-phosphate + H2O (R08555, EC 4.2.1.126). Catalysed by N-acetylmuramic acid 6-phosphate etherase: murQ (RI060_23535).
N-Acetylmuramate => N-Acetylmuramic acid 6-phosphate. N-Acetylmuramate + Protein N(pi)-phospho-L-histidine <=> N-Acetylmuramic acid 6-phosphate + Protein histidine (R08559, EC 2.7.1.192). Catalysed by sugar PTS system EIIA component: RI060_35600.
alpha-D-Glucose 6-phosphate <=> beta-D-Fructose 6-phosphate (R02740, EC 5.3.1.9). Catalysed by glucose-6-phosphate isomerase: pgi (RI060_06415), pgi (RI060_32450).
alpha-D-Glucose 6-phosphate <=> D-Fructose 6-phosphate (R13199, EC 5.3.1.9). Catalysed by glucose-6-phosphate isomerase: pgi.
D-Glucose 1-phosphate <=> ADP-glucose. ATP + D-Glucose 1-phosphate <=> Diphosphate + ADP-glucose (R00948, EC 2.7.7.27). Catalysed by glucose-1-phosphate adenylyltransferase: glgC (RI060_04330).
D-Glucose 1-phosphate <=> CDP-glucose. CTP + D-Glucose 1-phosphate <=> Diphosphate + CDP-glucose (R00956, EC 2.7.7.33). Catalysed by glucose-1-phosphate cytidylyltransferase: RI060_36340.
D-Glucose 1-phosphate => dTDP-glucose. dTTP + D-Glucose 1-phosphate <=> Diphosphate + dTDP-glucose (R02328, EC 2.7.7.24). Catalysed by glucose-1-phosphate thymidylyltransferase: RI060_02405, rfbA (RI060_18415).
1,4-beta-D-Xylan => D-Xylose. D-Xylose + 1,4-beta-D-Xylan <=> 1,4-beta-D-Xylan + H2O (R01433, EC 3.2.1.37). Catalysed by xylan 1,4-beta-xylosidase: RI060_08640, RI060_37250.
Arabinan => L-Arabinose. Arabinan + H2O <=> Arabinan + L-Arabinose (R01762, EC 3.2.1.55). Catalysed by alpha-L-arabinofuranosidase: RI060_29480.
GDP-mannose => GDP-D-mannuronate. GDP-mannose + H2O + 2 NAD+ <=> GDP-D-mannuronate + 2 NADH + 2 H+ (R00880, EC 1.1.1.132). Catalysed by GDP-mannose 6-dehydrogenase: RI060_36395.
D-Fructose => D-Fructose 6-phosphate. ATP + D-Fructose <=> ADP + D-Fructose 6-phosphate (R00760, EC 2.7.1.4). Catalysed by fructokinase: RI060_19690, RI060_32375.
D-Glucose => alpha-D-Glucose 6-phosphate. Protein N(pi)-phospho-L-histidine + D-Glucose <=> Protein histidine + alpha-D-Glucose 6-phosphate (R02738, EC 2.7.1.199). Catalysed by sugar PTS system EIIA component: RI060_35600.

Compounds on the reference map, across all species
UDP-glucose; D-Glucose; UDP-N-acetyl-alpha-D-glucosamine; UDP-alpha-D-galactose; D-Fructose 6-phosphate; D-Fructose; GDP-mannose; D-Glucose 1-phosphate; N-Acetyl-D-glucosamine; D-Mannose; UDP-glucuronate; D-Xylose; UDP-D-xylose; D-Glucuronate; UDP-N-acetyl-D-galactosamine; D-Arabinose; L-Arabinose; alpha-D-Glucose; D-Mannose 6-phosphate; GDP-L-fucose; D-Glucosamine; D-Galacturonate; D-Glucosamine 6-phosphate; N-Acetyl-D-glucosamine 6-phosphate; GDP-glucose; alpha-D-Galactose 1-phosphate; Chitin; ADP-glucose; CDP-glucose; UDP-D-galacturonate; D-Mannose 1-phosphate; N-Acetyl-D-mannosamine; alpha-D-Glucose 6-phosphate; Pectin; Chitosan; dTDP-glucose; UDP-L-arabinose; GDP-D-mannuronate; alpha-D-Galactose; L-Fucose; UDP-N-acetylmuramate; N-Acetyl-D-galactosamine; UDP-N-acetyl-D-mannosamine; UDP-apiose; Chitobiose; D-Galactosamine; GDP-L-galactose; 1,4-beta-D-Xylan; Arabinan; N-Acetylmuramate; L-Fucose 1-phosphate; UDP-alpha-D-galactofuranose; alpha-D-Xylose 1-phosphate; beta-L-Arabinose 1-phosphate; 1-Phospho-alpha-D-galacturonate; N-Acetyl-D-mannosamine 6-phosphate; N-Acetyl-alpha-D-glucosamine 1-phosphate; UDP-N-acetyl-3-(1-carboxyvinyl)-D-glucosamine; D-Glucuronate 1-phosphate; D-Glucosaminide; alpha-D-Glucosamine 1-phosphate; N-Acetyl-D-galactosamine 6-phosphate; D-Galactosamine 6-phosphate; UDP-6-sulfoquinovose; GDP-L-gulose; alpha-D-Arabinopyranose 1-phosphate; N-Acetylmuramic acid 6-phosphate; GDP-D-arabinopyranose; N-Acetyl-alpha-D-galactosamine 1-phosphate; UDP-L-arabinofuranose; 1,6-Anhydro-N-acetyl-beta-muramate; N-Acetylmuramic acid alpha-1-phosphate; alpha-D-Galactosamine 1-phosphate

Name of this pathway: Amino sugar and nucleotide sugar metabolism - Streptomyces violaceus
KEGG pathway sjn00520
Class: Metabolism > Glycan biosynthesis and metabolism

Modules complete in this genome
UDP-Glc biosynthesis, Glc => UDP-Glc (M00549)
UDP-Gal biosynthesis, Gal => UDP-Gal (M00554)
UDP-GlcNAc biosynthesis, prokaryotes, Fru-6P => UDP-GlcNAc (M00909)
UDP-MurNAc biosynthesis, Fru-6P => UDP-MurNAc (M00995)
GDP-Man biosynthesis, Fru-6P => GDP-Man (M01000)

Related pathways
Glycolysis / Gluconeogenesis; Pentose and glucuronate interconversions; Fructose and mannose metabolism; Galactose metabolism; Ascorbate and aldarate metabolism; Starch and sucrose metabolism; Streptomycin biosynthesis; Polyketide sugar unit biosynthesis; Acarbose and validamycin biosynthesis; Biosynthesis of various nucleotide sugars; Peptidoglycan biosynthesis
